# MMP2-MMP14

Organism: Mus musculus

## Regulation
MMP2-MMP14 activates (+) Proheparin-binding EGF-like growth factor

## Subunits
Matrix metalloproteinase-14 (Mmp14, UniProt Q8BTX2), EC 3.4.24.80. Endopeptidase that degrades various components of the extracellular matrix such as collagen. Activates progelatinase A. Essential for pericellular collagenolysis and modeling of skeletal and extraskeletal connective tissues during development (PubMed:10520996). May be involved in actin cytoskeleton reorganization by cleaving PTK7 (By similarity). Acts as a positive regulator of cell growth and migration via activation of MMP15. Involved in the formation of the fibrovascular tissues (By similarity). Cleaves ADGRB1 to release vasculostatin-40 which inhibits angiogenesis (By similarity).
72 kDa type IV collagenase (Mmp2, UniProt P33434), EC 3.4.24.24. Ubiquitinous metalloproteinase that is involved in diverse functions such as remodeling of the vasculature, angiogenesis, tissue repair, tumor invasion, inflammation, and atherosclerotic plaque rupture. As well as degrading extracellular matrix proteins, can also act on several nonmatrix proteins such as big endothelial 1 and beta-type CGRP promoting vasoconstriction. Also cleaves KISS at a Gly-|-Leu bond. Appears to have a role in myocardial cell death pathways. Contributes to myocardial oxidative stress by regulating the activity of GSK3beta. Cleaves GSK3beta in vitro. Involved in the formation of the fibrovascular tissues (By similarity).